Clusters of the STRING functional association network
Organism: Papaver somniferum

Mixed, incl. Regulation of double-strand break repair via homologous recombination, and Soluble quinoprotein glucose/sorbosone dehydrogenase: C5167_036871, C5167_038163, C5167_037341, C5167_040356, C5167_017851, C5167_018824, C5167_017856, C5167_017857, C5167_018104, C5167_020755, C5167_019581, C5167_020754, C5167_021096, C5167_021361, C5167_021030, C5167_013312, C5167_013181, C5167_013322, C5167_014004, C5167_014184, C5167_015289, C5167_015840, C5167_004778, C5167_006044, C5167_005352, C5167_006742, C5167_022274, C5167_021898, C5167_023209, C5167_025129, C5167_024299, C5167_024843, C5167_008380, C5167_025128, C5167_031747, C5167_032464, C5167_032415, C5167_034814, C5167_034093, C5167_035007, C5167_049093, C5167_048444, C5167_049603, C5167_051191, C5167_000470, C5167_000748, C5167_001369, C5167_002356, C5167_042530, C5167_003190, C5167_042522, C5167_042928, C5167_042526, C5167_043479, C5167_042528, C5167_042525, C5167_046555, C5167_047741
Mixed, incl. Soluble quinoprotein glucose/sorbosone dehydrogenase, and Regulation of double-strand break repair via homologous recombination: C5167_038163, C5167_037341, C5167_040356, C5167_017851, C5167_018824, C5167_017856, C5167_017857, C5167_018104, C5167_020755, C5167_019581, C5167_020754, C5167_021096, C5167_021361, C5167_021030, C5167_013312, C5167_013181, C5167_013322, C5167_014004, C5167_014184, C5167_015289, C5167_015840, C5167_004778, C5167_006044, C5167_006742, C5167_022274, C5167_021898, C5167_023209, C5167_024299, C5167_024843, C5167_008380, C5167_025128, C5167_031747, C5167_032464, C5167_032415, C5167_034093, C5167_035007, C5167_048444, C5167_049603, C5167_051191, C5167_000470, C5167_000748, C5167_001369, C5167_002356, C5167_042530, C5167_003190, C5167_042522, C5167_042928, C5167_042526, C5167_043479, C5167_042528, C5167_042525, C5167_046555, C5167_047741
Mixed, incl. Soluble quinoprotein glucose/sorbosone dehydrogenase, and Regulation of double-strand break repair via homologous recombination: C5167_038163, C5167_040356, C5167_017851, C5167_018824, C5167_017856, C5167_017857, C5167_018104, C5167_020755, C5167_019581, C5167_020754, C5167_021096, C5167_021361, C5167_021030, C5167_013312, C5167_013181, C5167_013322, C5167_014004, C5167_015289, C5167_015840, C5167_004778, C5167_006044, C5167_022274, C5167_021898, C5167_023209, C5167_024299, C5167_024843, C5167_008380, C5167_025128, C5167_031747, C5167_032464, C5167_032415, C5167_034093, C5167_035007, C5167_048444, C5167_049603, C5167_051191, C5167_000470, C5167_001369, C5167_002356, C5167_042530, C5167_003190, C5167_042522, C5167_042928, C5167_042526, C5167_043479, C5167_042528, C5167_042525, C5167_047741
Mixed, incl. Soluble quinoprotein glucose/sorbosone dehydrogenase, and Peptidase M28: C5167_038163, C5167_040356, C5167_018824, C5167_017857, C5167_018104, C5167_020755, C5167_019581, C5167_020754, C5167_021361, C5167_021030, C5167_013312, C5167_013181, C5167_013322, C5167_014004, C5167_015289, C5167_015840, C5167_004778, C5167_006044, C5167_022274, C5167_021898, C5167_023209, C5167_024299, C5167_008380, C5167_025128, C5167_031747, C5167_032464, C5167_032415, C5167_035007, C5167_048444, C5167_049603, C5167_051191, C5167_000470, C5167_001369, C5167_002356, C5167_042530, C5167_003190, C5167_042522, C5167_042928, C5167_042526, C5167_043479, C5167_042528, C5167_042525, C5167_047741
Mixed, incl. Glucose/Sorbosone dehydrogenase, and Protein of unknown function DUF1517: C5167_038163, C5167_040356, C5167_018824, C5167_018104, C5167_020755, C5167_019581, C5167_020754, C5167_021361, C5167_013312, C5167_013181, C5167_013322, C5167_014004, C5167_015289, C5167_004778, C5167_006044, C5167_021898, C5167_024299, C5167_032464, C5167_032415, C5167_035007, C5167_048444, C5167_049603, C5167_051191, C5167_001369, C5167_002356, C5167_042530, C5167_042928, C5167_043479, C5167_042528, C5167_042525
Mixed, incl. Glucose/Sorbosone dehydrogenase, and Negative regulation of peptidase activity: C5167_038163, C5167_040356, C5167_021361, C5167_013312, C5167_013181, C5167_013322, C5167_014004, C5167_015289, C5167_006044, C5167_021898, C5167_024299, C5167_032464, C5167_032415, C5167_035007, C5167_049603, C5167_051191, C5167_001369, C5167_002356, C5167_042928, C5167_043479, C5167_042525
Mostly uncharacterized, incl. Serpin family, and Calmodulin binding protein PICBP-like: C5167_038163, C5167_040356, C5167_013312, C5167_013322, C5167_014004, C5167_015289, C5167_024299, C5167_032464, C5167_032415, C5167_035007, C5167_049603, C5167_001369, C5167_002356, C5167_042928, C5167_043479, C5167_042525
Mixed, incl. Serpin family, and Calmodulin binding protein PICBP-like: C5167_038163, C5167_013322, C5167_014004, C5167_032464, C5167_032415, C5167_035007, C5167_049603, C5167_002356, C5167_042928, C5167_043479
Negative regulation of peptidase activity, and Methyltransferase domain: C5167_013322, C5167_032464, C5167_032415, C5167_049603, C5167_042928
Dimeric alpha-beta barrel, and Protein of unknown function DUF1517: C5167_018104, C5167_020755, C5167_020754, C5167_004778, C5167_048444
Peptidase M28, and Berberine/berberine-like: C5167_017857, C5167_021030, C5167_015840, C5167_022274, C5167_023209, C5167_008380, C5167_031747, C5167_000470, C5167_003190, C5167_042522, C5167_047741
Glutamate carboxypeptidase 2-like, and Oxysterol-binding protein, conserved site: C5167_015840, C5167_022274, C5167_031747, C5167_003190, C5167_047741
ESC/E(Z) complex, and FAD-binding, type PCMH, subdomain 1: C5167_037341, C5167_014184, C5167_006742, C5167_000748, C5167_046555
Head development, and Peptidase M28 family: C5167_012682, C5167_012683, C5167_023760, C5167_033418, C5167_002446, C5167_046391
Mixed, incl. Peptidase M1, alanine aminopeptidase/leukotriene A4 hydrolase, and Zn_pept: C5167_037025, C5167_041273, C5167_018046, C5167_018038, C5167_018035, C5167_021276, C5167_021275, C5167_021270, C5167_004793, C5167_009350, C5167_010853, C5167_011046, C5167_033229, C5167_034106, C5167_050050, C5167_000671, C5167_000663, C5167_000613, C5167_002691, C5167_046260, C5167_046602, C5167_046479
Peptidase M1, alanine aminopeptidase/leukotriene A4 hydrolase, and Zn_pept: C5167_037025, C5167_041273, C5167_018046, C5167_018038, C5167_018035, C5167_021276, C5167_021275, C5167_021270, C5167_004793, C5167_010853, C5167_011046, C5167_034106, C5167_000671, C5167_000663, C5167_002691, C5167_046260, C5167_046602
Peptidase family M1 domain, and Zn_pept: C5167_037025, C5167_041273, C5167_021276, C5167_021275, C5167_004793, C5167_010853, C5167_011046, C5167_000671, C5167_000663, C5167_002691, C5167_046260, C5167_046602
Ether hydrolase activity, and Serpin domain: C5167_041273, C5167_010853, C5167_000671, C5167_000663, C5167_046602
Zn_pept, and Glutamate carboxypeptidase 2-like: C5167_037025, C5167_021276, C5167_021275, C5167_011046, C5167_046260
Methionyl-tRNA synthetase, Zn-domain, and Methionyl glutamyl tRNA synthetase complex: C5167_017274, C5167_018140, C5167_008119, C5167_003474, C5167_002613, C5167_046269
Protein WVD2-like 7, and Rhythmic process: C5167_009350, C5167_033229, C5167_050050, C5167_000613, C5167_046479
IAA-Ala conjugate hydrolase activity, and Hormone catabolic process: C5167_037339, C5167_036889, C5167_018187, C5167_018281, C5167_018703, C5167_018143, C5167_018273, C5167_018282, C5167_020180, C5167_020181, C5167_020157, C5167_020162, C5167_021374, C5167_015261, C5167_004605, C5167_006402, C5167_023776, C5167_008382, C5167_034295, C5167_002804, C5167_046896
IAA-Ala conjugate hydrolase activity, and Hormone catabolic process: C5167_036889, C5167_018187, C5167_018703, C5167_018273, C5167_018282, C5167_020180, C5167_020181, C5167_020162, C5167_021374, C5167_015261, C5167_006402, C5167_023776, C5167_008382, C5167_034295, C5167_002804, C5167_046896
Mixed, incl. Hormone catabolic process, and IAA-amino acid hydrolase ILR1-like: C5167_036889, C5167_018187, C5167_018703, C5167_018273, C5167_021374, C5167_015261, C5167_023776, C5167_008382, C5167_034295, C5167_046896
Hormone catabolic process, and Berberine/berberine-like: C5167_036889, C5167_018187, C5167_021374, C5167_015261, C5167_034295
Mixed, incl. Annexin, and EXPERA domain: C5167_037550, C5167_037395, C5167_036998, C5167_037804, C5167_037668, C5167_039244, C5167_038010, C5167_039240, C5167_018121, C5167_018120, C5167_017740, C5167_018445, C5167_018309, C5167_014293, C5167_013953, C5167_015208, C5167_015665, C5167_005770, C5167_021783, C5167_022768, C5167_007085, C5167_024099, C5167_008286, C5167_008221, C5167_008499, C5167_010207, C5167_009304, C5167_009314, C5167_010531, C5167_009537, C5167_010126, C5167_009957, C5167_010532, C5167_010533, C5167_010355, C5167_010536, C5167_032507, C5167_031451, C5167_033564, C5167_032620, C5167_034955, C5167_034599, C5167_034638, C5167_049326, C5167_050465, C5167_050500, C5167_001748, C5167_001850, C5167_001687, C5167_001981, C5167_042845, C5167_003309, C5167_046142, C5167_045798, C5167_046038, C5167_045815
Mixed, incl. Calcium/phospholipid-binding, and Cytochrome b5, heme-binding site: C5167_037550, C5167_037804, C5167_037668, C5167_038010, C5167_018121, C5167_018120, C5167_017740, C5167_013953, C5167_015208, C5167_005770, C5167_021783, C5167_022768, C5167_007085, C5167_024099, C5167_008221, C5167_010207, C5167_010531, C5167_009537, C5167_010126, C5167_010532, C5167_010533, C5167_010355, C5167_010536, C5167_031451, C5167_033564, C5167_032620, C5167_034955, C5167_049326, C5167_050465, C5167_001748, C5167_001850, C5167_001687, C5167_042845, C5167_045798, C5167_046038, C5167_045815
Mixed, incl. Calcium/phospholipid-binding, and Cytochrome b5, heme-binding site: C5167_037550, C5167_037804, C5167_037668, C5167_038010, C5167_017740, C5167_013953, C5167_015208, C5167_005770, C5167_021783, C5167_022768, C5167_008221, C5167_010207, C5167_010531, C5167_010126, C5167_010532, C5167_010533, C5167_010355, C5167_010536, C5167_031451, C5167_033564, C5167_032620, C5167_034955, C5167_049326, C5167_001748, C5167_001850, C5167_001687, C5167_045798, C5167_046038, C5167_045815
Calcium/phospholipid-binding, and Cytochrome b5, heme-binding site: C5167_037804, C5167_037668, C5167_038010, C5167_017740, C5167_015208, C5167_005770, C5167_021783, C5167_022768, C5167_008221, C5167_010532, C5167_010533, C5167_010355, C5167_031451, C5167_033564, C5167_049326, C5167_001748, C5167_045798
Calcium/phospholipid-binding, and Cytochrome b5, heme-binding site: C5167_037804, C5167_017740, C5167_015208, C5167_005770, C5167_021783, C5167_022768, C5167_008221, C5167_010355, C5167_031451, C5167_033564, C5167_049326, C5167_045798
Rer1 family, and Regulation of autophagosome assembly: C5167_013953, C5167_010126, C5167_001687, C5167_046038, C5167_045815
Mixed, incl. EXPERA domain, and CinA-like, C-terminal: C5167_037395, C5167_036998, C5167_039244, C5167_039240, C5167_018445, C5167_018309, C5167_014293, C5167_015665, C5167_008286, C5167_008499, C5167_009304, C5167_009314, C5167_009957, C5167_032507, C5167_034599, C5167_034638, C5167_050500, C5167_001981, C5167_003309, C5167_046142
Mixed, incl. EXPERA domain, and CinA-like, C-terminal: C5167_037395, C5167_036998, C5167_039240, C5167_018445, C5167_018309, C5167_014293, C5167_015665, C5167_008286, C5167_008499, C5167_009304, C5167_009314, C5167_009957, C5167_034638, C5167_050500, C5167_001981
Mixed, incl. CinA-like, C-terminal, and Protein of unknown function DUF3054: C5167_037395, C5167_036998, C5167_014293, C5167_015665, C5167_009957, C5167_034638, C5167_050500
Annexin, and E3 ubiquitin-protein ligase ORTHRUS 1-5, first RING finger, HC subclass: C5167_018445, C5167_018309, C5167_008286, C5167_008499, C5167_001981
Methionine-tRNA ligase, type 1, and Isoleucine-tRNA ligase: C5167_013030, C5167_005204, C5167_023591, C5167_048210, C5167_046442
Mixed, incl. Inorganic anion exchanger activity, and LURP-one-related: C5167_038052, C5167_039994, C5167_017848, C5167_017160, C5167_018686, C5167_019736, C5167_020763, C5167_020360, C5167_021093, C5167_012076, C5167_012506, C5167_012183, C5167_013092, C5167_013320, C5167_014403, C5167_014682, C5167_014675, C5167_014676, C5167_015474, C5167_015263, C5167_015382, C5167_005587, C5167_005547, C5167_006481, C5167_022996, C5167_023384, C5167_024902, C5167_024100, C5167_023887, C5167_024900, C5167_024899, C5167_024905, C5167_024926, C5167_024911, C5167_024913, C5167_024917, C5167_024916, C5167_031318, C5167_032173, C5167_031425, C5167_033064, C5167_034008, C5167_034326, C5167_033985, C5167_034420, C5167_034318, C5167_048821, C5167_050203, C5167_002669, C5167_003641, C5167_003594, C5167_003626, C5167_043696, C5167_044566, C5167_043817, C5167_045675, C5167_047684, C5167_047106
Mixed, incl. Inorganic anion exchanger activity, and LURP-one-related: C5167_039994, C5167_017848, C5167_017160, C5167_018686, C5167_019736, C5167_020360, C5167_021093, C5167_012506, C5167_012183, C5167_013092, C5167_013320, C5167_014403, C5167_014675, C5167_015474, C5167_005587, C5167_006481, C5167_023384, C5167_024902, C5167_024100, C5167_023887, C5167_024900, C5167_024899, C5167_024905, C5167_024926, C5167_024911, C5167_024913, C5167_024916, C5167_031425, C5167_033985, C5167_034420, C5167_034318, C5167_048821, C5167_002669, C5167_003641, C5167_003594, C5167_003626, C5167_043696, C5167_044566, C5167_047106
Mixed, incl. Inorganic anion exchanger activity, and Protein OCTOPUS-like: C5167_039994, C5167_017848, C5167_017160, C5167_018686, C5167_019736, C5167_020360, C5167_021093, C5167_012506, C5167_012183, C5167_013092, C5167_013320, C5167_014403, C5167_015474, C5167_005587, C5167_006481, C5167_023384, C5167_024100, C5167_023887, C5167_024900, C5167_024899, C5167_024905, C5167_024916, C5167_031425, C5167_033985, C5167_034420, C5167_034318, C5167_048821, C5167_002669, C5167_003641, C5167_003594, C5167_003626, C5167_043696, C5167_044566, C5167_047106
Mixed, incl. Inorganic anion exchanger activity, and Protein OCTOPUS-like: C5167_039994, C5167_017848, C5167_017160, C5167_018686, C5167_019736, C5167_020360, C5167_021093, C5167_012506, C5167_012183, C5167_013320, C5167_015474, C5167_005587, C5167_006481, C5167_023384, C5167_024100, C5167_024900, C5167_024899, C5167_024905, C5167_024916, C5167_031425, C5167_034318, C5167_048821, C5167_002669, C5167_003641, C5167_003594, C5167_003626, C5167_043696, C5167_044566, C5167_047106
